Path2Models BMID000000140718: Phenylpropanoid biosynthesis
Organism: Acidovorax citrulli (strain AAC00-1)
3 reactions and 1 gene.
The model assigns no subsystems; reactions are grouped by the KEGG pathway of their KEGG reaction, so a group may be only a fragment of its pathway. Arrows are two-way because the pipeline did not curate directions.

1. Donor:hydrogen-peroxide oxidoreductase, EC 1.11.1.21, 1.11.1.7
   4-hydroxycinnamyl alcohol ⇌ p-hydroxyphenyl lignin  (intracellular)
   Genes: Aave_3132

2. Donor:hydrogen-peroxide oxidoreductase, EC 1.11.1.21, 1.11.1.7
   coniferol ⇌ guaiacyl lignin  (intracellular)
   Genes: Aave_3132

3. Donor:hydrogen-peroxide oxidoreductase, EC 1.11.1.21, 1.11.1.7
   sinapyl alcohol ⇌ syringal lignin  (intracellular)
   Genes: Aave_3132